Organism: Oryza brachyantha
Source: MapMan bin assignment (PLAZA 5.0)

Genes assigned to this bin (1):
- LOC102717673 (dihydropyrimidinase)

MapMan bin: Nucleotide metabolism > pyrimidines > catabolism > dihydopyrimidine aminohydrolase (PYD2)
Identifier: 6.2.4.4
Parent bin: Nucleotide metabolism > pyrimidines > catabolism
